AMP biosynthesis via de novo pathway in Clostridium sartagoforme

Class: Purine metabolism. Proteins placed by automatic annotation (unreviewed entries).

Sub-pathway: AMP from IMP
Step 1 of 2: adenylosuccinate synthase (EC 6.3.4.4). Genes: purA (E5347_16090, A0A4S2DDP1)
  IMP + L-aspartate + GTP = N(6)-(1,2-dicarboxyethyl)-AMP + GDP + phosphate + 2 H(+) [RHEA:15753]
Step 2 of 2: adenylosuccinate lyase (EC 4.3.2.2). Genes: E5347_04060 (A0A4S2DSF1)
  N(6)-(1,2-dicarboxyethyl)-AMP = fumarate + AMP [RHEA:16853]
  (2S)-2-[5-amino-1-(5-phospho-beta-D-ribosyl)imidazole-4-carboxamido]succinate = 5-amino-1-(5-phospho-beta-D-ribosyl)imidazole-4-carboxamide + fumarate [RHEA:23920]
